D-ribose degradation in Actinomadura darangshiensis

Class: Carbohydrate metabolism. Proteins placed by automatic annotation (unreviewed entries).

Sub-pathway: D-ribose 5-phosphate from beta-D-ribopyranose
Step 1 of 2: D-ribose pyranase (EC 5.4.99.62). Genes: rbsD (E1293_19085, A0A4R5B9M3)
  beta-D-ribopyranose = beta-D-ribofuranose [RHEA:25432]
Step 2 of 2: ribokinase (EC 2.7.1.15). Genes: rbsK (E1293_19090, A0A4V2YVE8)
  D-ribose + ATP = D-ribose 5-phosphate + ADP + H(+) [RHEA:13697]
